AGORA2 Pediococcus acidilactici ERR2221334: Pentose and glucuronate interconversions
Organism: Pediococcus acidilactici ERR2221334
6 reactions and 10 genes.
Reactions are grouped by the subsystem they have in other AGORA2 strains.

- L-arabinitol + NADP+ ⇌ L-arabinose + H+ + NADPH in the cytoplasm. L-arabinitol:NADP oxidoreductase (EC 1.1.1.21), encoded by ERR2221334.contigs.RAST.CDS.30 or ERR2221334.contigs.RAST.CDS.1757 or ERR2221334.contigs.RAST.CDS.1865 or ERR2221334.contigs.RAST.CDS.997 or ERR2221334.contigs.RAST.CDS.602.
- D-glucuronate ⇌ D-Fructuronate in the cytoplasm. glucuronate isomerase (D-glucuronate) (EC 5.3.1.12), encoded by ERR2221334.contigs.RAST.CDS.866.
- D-Mannonate + NAD+ ⇌ D-Fructuronate + H+ + NADH in the cytoplasm. Mannonate oxidoreductase (EC 1.1.1.57), encoded by ERR2221334.contigs.RAST.CDS.867.
- D-Galacturonate ⇌ D-Tagaturonate in the cytoplasm. glucuronate isomerase (D-galacturonate) (EC 5.3.1.12), encoded by ERR2221334.contigs.RAST.CDS.866.
- ATP + L-xylulose ⇌ ADP + H+ + L-Xylulose 1-phosphate in the cytoplasm. Rhamnulokinase (EC 2.7.1.5), encoded by ERR2221334.contigs.RAST.CDS.166.
- aldehydo-D-xylose ⇌ D-xylulose in the cytoplasm. xylose isomerase (EC 5.3.1.5), encoded by ERR2221334.contigs.RAST.CDS.918 or ERR2221334.contigs.RAST.CDS.1853.

Genes: ERR2221334.contigs.RAST.CDS.30, ERR2221334.contigs.RAST.CDS.1757, ERR2221334.contigs.RAST.CDS.1865, ERR2221334.contigs.RAST.CDS.997, ERR2221334.contigs.RAST.CDS.602, ERR2221334.contigs.RAST.CDS.866, ERR2221334.contigs.RAST.CDS.867, ERR2221334.contigs.RAST.CDS.166, ERR2221334.contigs.RAST.CDS.918, ERR2221334.contigs.RAST.CDS.1853